Organism: Daucus carota
Source: MapMan bin assignment (PLAZA 5.0)

Genes assigned to this bin (3):
- DCAR_005653
- DCAR_011045
- DCAR_023806

MapMan bin: Protein modification > targeting peptide maturation > mitochondrion > MPP mitochondrial signal peptidase heterodimer > subunit beta
Identifier: 18.11.2.2.2
Parent bin: Protein modification > targeting peptide maturation > mitochondrion > MPP mitochondrial signal peptidase heterodimer
